A KEGG organism pathway
Organism: Paludibacter propionicigenes (Prokaryotes > Bacteria > Bacteroidota > Paludibacter)
Projected from a reference pathway through KEGG orthologs, so not all of it need apply to this organism.

Reactions
L-Alanine <=> D-Alanine (R00401, EC 5.1.1.1). Catalysed by Alr-MurF fusion protein: Palpr_0535.
D-Alanine => D-Alanyl-D-alanine. ATP + 2 D-Alanine <=> ADP + Orthophosphate + D-Alanyl-D-alanine (R01150, EC 6.3.2.4). Catalysed by D-alanine-D-alanine ligase: Palpr_2072.
D-Glutamate => UDP-N-acetylmuramoyl-L-alanyl-D-glutamate. ATP + UDP-N-acetylmuramoyl-L-alanine + D-Glutamate <=> ADP + Orthophosphate + UDP-N-acetylmuramoyl-L-alanyl-D-glutamate (R02783, EC 6.3.2.9). Catalysed by UDP-N-acetylmuramoylalanine--D-glutamate ligase: Palpr_1501.
L-Glutamate <=> D-Glutamate (R00260, EC 5.1.1.3). Catalysed by glutamate racemase: Palpr_2691.
LL-2,6-Diaminoheptanedioate <=> meso-2,6-Diaminoheptanedioate (R02735, EC 5.1.1.7). Catalysed by diaminopimelate epimerase: Palpr_1094.
meso-2,6-Diaminoheptanedioate => L-Lysine. meso-2,6-Diaminoheptanedioate <=> L-Lysine + CO2 (R00451, EC 4.1.1.20). Catalysed by diaminopimelate decarboxylase: Palpr_2974.

This pathway is D-Amino acid metabolism - Paludibacter propionicigenes.
KEGG pathway ppn00470
Class: Metabolism > Metabolism of other amino acids
